# Nicotinate and nicotinamide metabolism - Agrobacterium vaccinii
KEGG pathway avq00760
Organism: Agrobacterium vaccinii (Prokaryotes > Bacteria > Alphaproteobacteria > Agrobacterium)
Genes are placed on KEGG's reference pathway by orthology. The organism may not use every step.
Class: Metabolism > Metabolism of cofactors and vitamins

Reactions:
- Maleamate => Maleic acid. Maleic acid + Ammonia <=> Maleamate + H2O (R03540, EC 3.5.1.107). Catalysed by maleamate amidohydrolase: HRR99_16110, HRR99_16335.
- Nicotinate D-ribonucleotide <=> Deamino-NAD+. ATP + Nicotinate D-ribonucleotide <=> Diphosphate + Deamino-NAD+ (R03005, EC 2.7.7.1, 2.7.7.18). Catalysed by nicotinate-nucleotide adenylyltransferase: HRR99_13700; HTH-type transcriptional regulator, transcriptional repressor of NAD biosynthesis genes: HRR99_16175.
- Deamino-NAD+ => NAD+. ATP + Deamino-NAD+ + Ammonia <=> AMP + Diphosphate + NAD+ (R00189, EC 6.3.1.5). Catalysed by NAD+ synthase: HRR99_07935.
- Succinate semialdehyde => Succinate. Succinate semialdehyde + NAD+ + H2O <=> Succinate + NADH + H+ (R00713, EC 1.2.1.16). Catalysed by succinate-semialdehyde dehydrogenase / glutarate-semialdehyde dehydrogenase: HRR99_12880, HRR99_17300.
- Succinate semialdehyde => Succinate. Succinate semialdehyde + NADP+ + H2O <=> Succinate + NADPH + H+ (R00714, EC 1.2.1.16, 1.2.1.79). Catalysed by succinate-semialdehyde dehydrogenase / glutarate-semialdehyde dehydrogenase: HRR99_12880, HRR99_17300.
- (2R,3S)-2,3-Dimethylmalate <=> Propanoate + Pyruvate (R01355, EC 4.1.3.32). Catalysed by 2,3-dimethylmalate lyase: HRR99_16285.
- Nicotinate D-ribonucleotide <=> Nicotinate. Nicotinate D-ribonucleotide + Diphosphate + ADP + Orthophosphate <=> Nicotinate + 5-Phospho-alpha-D-ribose 1-diphosphate + ATP + H2O + H+ (R01724, EC 6.3.4.21). Catalysed by nicotinate phosphoribosyltransferase: pncB (HRR99_00605).
- Nicotinate D-ribonucleotide => Nicotinate D-ribonucleoside. Nicotinate D-ribonucleotide + H2O <=> Nicotinate D-ribonucleoside + Orthophosphate (R03346, EC 3.1.3.5). Catalysed by 5'/3'-nucleotidase: surE (HRR99_06475); 5'-nucleotidase / UDP-sugar diphosphatase: HRR99_12225.
- Nicotinate D-ribonucleoside <=> Nicotinate. Nicotinate D-ribonucleoside + Orthophosphate <=> Nicotinate + alpha-D-Ribose 1-phosphate + H+ (R02295, EC 2.4.2.1). Catalysed by purine-nucleoside phosphorylase: HRR99_14775.
- Deamino-NAD+ => Nicotinate D-ribonucleotide. Deamino-NAD+ + H2O <=> AMP + Nicotinate D-ribonucleotide (R03004, EC 3.6.1.22, 3.6.1.9). Catalysed by NAD+ diphosphatase: nudC (HRR99_15060); nucleoside triphosphate diphosphatase: mazG (HRR99_07490).
- Nicotinamide => Nicotinate. Nicotinamide + H2O <=> Nicotinate + Ammonia (R01268, EC 3.5.1.19). Catalysed by nicotinamidase/pyrazinamidase: pncA (HRR99_09830).
- NAD+ => Nicotinamide D-ribonucleotide. NAD+ + H2O <=> AMP + Nicotinamide D-ribonucleotide (R00103, EC 3.6.1.22, 3.6.1.9). Catalysed by NAD+ diphosphatase: nudC; nucleoside triphosphate diphosphatase: mazG.
- Nicotinamide D-ribonucleotide <=> NAD+. ATP + Nicotinamide D-ribonucleotide <=> Diphosphate + NAD+ (R00137, EC 2.7.7.1, 2.7.7.18). Catalysed by nicotinate-nucleotide adenylyltransferase: HRR99_13700; HTH-type transcriptional regulator, transcriptional repressor of NAD biosynthesis genes: HRR99_16175.
- NAD+ => NADP+. ATP + NAD+ <=> ADP + NADP+ (R00104, EC 2.7.1.23). Catalysed by NAD+ kinase: HRR99_08000.
- NAD+ <=> NADP+. NADPH + NAD+ <=> NADP+ + NADH (R00112, EC 1.6.1.1). Catalysed by NAD(P) transhydrogenase: sthA (HRR99_07950).
- Nicotinamide D-ribonucleotide => Nicotinate D-ribonucleotide. Nicotinamide D-ribonucleotide + H2O <=> Nicotinate D-ribonucleotide + Ammonia (R02322, EC 3.5.1.42). Catalysed by nicotinamide-nucleotide amidase: HRR99_07545.
- Nicotinamide D-ribonucleotide => Nicotinamide-beta-riboside. Nicotinamide D-ribonucleotide + H2O <=> Nicotinamide-beta-riboside + Orthophosphate (R02323, EC 3.1.3.5). Catalysed by 5'/3'-nucleotidase: surE; 5'-nucleotidase / UDP-sugar diphosphatase: HRR99_12225.
- Nicotinamide-beta-riboside <=> Nicotinamide. Nicotinamide-beta-riboside + Orthophosphate <=> Nicotinamide + alpha-D-Ribose 1-phosphate (R02294, EC 2.4.2.1). Catalysed by purine-nucleoside phosphorylase: HRR99_14775.
- Nicotinamide-beta-riboside => Nicotinamide D-ribonucleotide. ATP + Nicotinamide-beta-riboside <=> ADP + Nicotinamide D-ribonucleotide (R02324, EC 2.7.1.22). Catalysed by HTH-type transcriptional regulator, transcriptional repressor of NAD biosynthesis genes: HRR99_16175.
